Organism: Pyrus bretschneideri
Source: PlantRegMap
Method: promoter motif matches that lie in conserved elements or pass the FunTFBS conservation filter

Targets with a functional binding site (FunTFBS) (12):
Pbr007778.1, Pbr008619.1, Pbr016407.1, Pbr024999.1, Pbr025000.1, Pbr028004.1, Pbr029529.1, Pbr029567.1, Pbr036257.1, Pbr038786.1, Pbr041175.1, Pbr041697.1

Targets with a motif in a conserved element (39):
Pbr013807.1, Pbr006520.1, Pbr032282.1, Pbr010941.1, Pbr012779.1, Pbr042910.1, Pbr039610.1, Pbr013388.1, Pbr014464.1, Pbr004955.1, Pbr017682.1, Pbr024927.1, Pbr026580.1, Pbr013188.1, Pbr019873.1, Pbr015997.1, Pbr032961.1, Pbr012837.1, Pbr013953.1, Pbr025873.1, Pbr026402.2, Pbr024998.1, Pbr042325.1, Pbr039282.1, Pbr010177.1,
Pbr027547.1, Pbr012780.1, Pbr019887.1, Pbr035789.1, Pbr000714.1, Pbr039776.1, Pbr021433.1, Pbr037674.1, Pbr032916.1, Pbr039081.1, Pbr030021.1, Pbr031986.1, Pbr018813.1, Pbr016531.1

Regulon: Pbr009953.1 targets
